A KEGG organism pathway
Organism: Drosophila arizonae (Eukaryotes > Animals > Insects > Diptera)
Projected from a reference pathway through KEGG orthologs, so not all of it need apply to this organism.

Reactions:
  Sulfate <=> Adenylyl sulfate. ATP + Sulfate <=> Diphosphate + Adenylyl sulfate (R00529, EC 2.7.7.4). Catalysed by 3'-phosphoadenosine 5'-phosphosulfate synthase: Papss (108613021).
  Adenylyl sulfate => 3'-Phosphoadenylyl sulfate. ATP + Adenylyl sulfate <=> ADP + 3'-Phosphoadenylyl sulfate (R00509, EC 2.7.1.25). Catalysed by 3'-phosphoadenosine 5'-phosphosulfate synthase: Papss.
  3'-Phosphoadenylyl sulfate => Adenylyl sulfate. 3'-Phosphoadenylyl sulfate + H2O <=> Adenylyl sulfate + Orthophosphate (R00508, EC 3.1.3.7). Catalysed by 3'(2'), 5'-bisphosphate nucleotidase: 108621388; Golgi-resident PAP phosphatase: 108619261.
  Sulfite => Sulfate. Sulfite + Oxygen + H2O <=> Sulfate + Hydrogen peroxide (R00533, EC 1.8.3.1). Catalysed by sulfite oxidase: shop (108619485).
  Hydrogen sulfide => S-Sulfanylglutathione. Hydrogen sulfide + Glutathione + Quinone <=> S-Sulfanylglutathione + Hydroquinone (R11929, EC 1.8.5.8). Catalysed by eukaryotic sulfide quinone oxidoreductase: Sqor (108612500).
  S-Sulfanylglutathione => Sulfite. S-Sulfanylglutathione + Oxygen + H2O <=> Glutathione + Sulfite (R08678, EC 1.13.11.18). Catalysed by sulfur dioxygenase: 108617245.
  Methanethiol => Hydrogen sulfide. Methanethiol + Oxygen + H2O <=> Hydrogen sulfide + Formaldehyde + Hydrogen peroxide (R01851, EC 1.8.3.4). Catalysed by methanethiol oxidase: 108611207.

Name of this pathway: Sulfur metabolism - Drosophila arizonae
KEGG pathway daz00920
Class: Metabolism > Energy metabolism

Sulfur is an essential element for life and the metabolism of organic sulfur compounds plays an important role in the global sulfur cycle. Sulfur occurs in various oxidation states ranging from +6 in sulfate to -2 in sulfide (H2S). Sulfate reduction can occur in both an energy consuming assimilatory pathway and an energy producing dissimilatory pathway. The assimilatory pathway, which is found in a wide range of organisms, produces reduced sulfur compounds for the biosynthesis of S-containing amino acids and does not lead to direct excretion of sulfide. In the dissimilatory pathway, which is restricted to obligatory anaerobic bacterial and archaeal lineages, sulfate (or sulfur) is the terminal electron acceptor of the respiratory chain producing large quantities of inorganic sulfide. Both pathways start from the activation of sulfate by reaction with ATP to form adenylyl sulfate (APS). In the assimilatory pathway APS is converted to 3'-phosphoadenylyl sulfate (PAPS) and then reduced to sulfite, and sulfite is further reduced to sulfide by the assimilatory sulfite reductase. In the dissimilatory pathway APS is directly reduced to sulfite, and sulfite is further reduced to sulfide by the dissimilatory sulfite reductase. The capacity for oxidation of sulfur is quite widespread among bacteria and archaea, comprising phototrophs and chemolithoautotrophs. The SOX (sulfur-oxidation) system is a well-known sulfur oxidation pathway and is found in both photosynthetic and non-photosynthetic sulfur-oxidizing bacteria. Green sulfur bacteria and purple sulfur bacteria carry out anoxygenic photosynthesis with reduced sulfur compounds such as sulfide and elemental sulfur, as well as thiosulfate (in some species with the SOX system), as the electron donor for photoautotrophic growth. In some chemolithoautotrophic sulfur oxidizers (such as Thiobacillus denitrificans), it has been suggested that dissimilatory sulfur reduction enzymes operate in the reverse direction, forming a sulfur oxidation pathway from sulfite to APS and then to sulfate.
